A KEGG organism pathway
Organism: Proteiniclasticum sp. QWL-01 (Prokaryotes > Bacteria > Clostridia > Proteiniclasticum)
The steps and any description are KEGG's general ones. This genome's genes are matched to them by orthology.
Only part of this genome's gene assignments is listed here.

## Genes
- P6M73_13820: malic enzyme-like NAD(P)-binding protein [K00027; EC 1.1.1.38]
- P6M73_04555: acetyl-CoA C-acetyltransferase [K00626; EC 2.3.1.9]
- P6M73_04575: CoA transferase subunit A [K01034; EC 2.8.3.8, 2.8.3.9]
- P6M73_04580: 3-oxoacid CoA-transferase subunit B [K01035; EC 2.8.3.8, 2.8.3.9]
- glsA (P6M73_16600): glutaminase [K01425; EC 3.5.1.2]
- citF (P6M73_02485): citrate lyase subunit alpha / citrate CoA-transferase [K01643; EC 2.8.3.10]
- citD (P6M73_02475): citrate lyase subunit gamma (acyl carrier protein) [K01646]
- wecB (P6M73_11445): UDP-N-acetylglucosamine 2-epimerase (non-hydrolyzing) [K01791; EC 5.1.3.14]
- P6M73_08665: PstS family phosphate ABC transporter substrate-binding protein [K02040]
- dnaA (P6M73_00150): chromosomal replication initiator protein [K02313]
- rpoN (P6M73_12740): RNA polymerase sigma-54 factor [K03092]
- citX (P6M73_12735): holo-ACP synthase [K05964; EC 2.7.7.61]

The pathway described above: Two-component system - Proteiniclasticum sp. QWL-01
KEGG pathway proq02020
Class: Environmental Information Processing > Signal transduction
